Organism: Miscanthus lutarioriparius. Proteins placed by automatic annotation (unreviewed entries).

Sub-pathway: CDP-diacylglycerol from sn-glycerol 3-phosphate
Step 1 of 3: glycerol-3-phosphate 1-O-acyltransferase (EC 2.3.1.15). Genes: NCGR_LOCUS2616 (A0A811MDG7)
  sn-glycerol 3-phosphate + an acyl-CoA = a 1-acyl-sn-glycero-3-phosphate + CoA [RHEA:15325]
Step 2 of 3: 1-acylglycerol-3-phosphate O-acyltransferase (EC 2.3.1.51). Genes: NCGR_LOCUS20113 (A0A811NWJ4), NCGR_LOCUS24364 (A0A811P310), NCGR_LOCUS36587 (A0A811QA10), NCGR_LOCUS39507 (A0A811QEY1), NCGR_LOCUS57412 (A0A811RWQ6)
  a 1-acyl-sn-glycero-3-phosphate + an acyl-CoA = a 1,2-diacyl-sn-glycero-3-phosphate + CoA [RHEA:19709]
Step 3 of 3: phosphatidate cytidylyltransferase (EC 2.7.7.41). Genes: NCGR_LOCUS13351 (A0A811NCI1), NCGR_LOCUS17436 (A0A811NKE7), NCGR_LOCUS20262 (A0A811NRC2), NCGR_LOCUS22289 (A0A811NXE8), NCGR_LOCUS22284 (A0A811P017), NCGR_LOCUS26511 (A0A811P3Q2), NCGR_LOCUS22290 (A0A811P5U4), NCGR_LOCUS24532 (A0A811PCH2), NCGR_LOCUS32402 (A0A811PW86), NCGR_LOCUS35756 (A0A811Q4C4)
  a 1,2-diacyl-sn-glycero-3-phosphate + CTP + H(+) = a CDP-1,2-diacyl-sn-glycerol + diphosphate [RHEA:16229]

Not placed at a step:
Other members. Genes: NCGR_LOCUS8014 (A0A811MW68), NCGR_LOCUS37223 (A0A811QA44), NCGR_LOCUS40272 (A0A811QBV8)

Pathway: CDP-diacylglycerol biosynthesis (phospholipid metabolism) in Miscanthus lutarioriparius.
